Glycine and Serine Metabolism in Micromonospora yangpuensis DSM 45577
Subsystem of EMBL GEMs Micromonospora yangpuensis DSM 45577, a genome-scale metabolic model of Micromonospora yangpuensis DSM 45577. It holds 9 reactions and 11 genes.
The model file names no subsystems; reactions are grouped by the subsystem or pathway that their identifiers have in BiGG, VMH, KEGG or MetaCyc, so a group may be only a fragment of its pathway.

1. D-serine dehydrogenase (DSERDHr)
   NADP+ + D-Serine <=> 2-Aminomalonate semialdehyde + H+ + NADPH  (cytosol)
   Genes: WP_091447476.1

2. L-serine dehydrogenase (LSERDHr), EC 1.1.1.276
   NADP+ + L-Serine <=> 2-Aminomalonate semialdehyde + H+ + NADPH  (cytosol)
   Genes: WP_091439076.1 or WP_091447476.1

3. Glycerate kinase (GLYCK2), EC 2.7.1.31
   ATP + (R)-Glycerate => D-Glycerate 2-phosphate + ADP + H+  (cytosol)
   Genes: WP_091441364.1

4. Phosphoglycerate dehydrogenase (PGCD), EC 1.1.1.95
   3-Phospho-D-glycerate + NAD+ => 3-Phosphohydroxypyruvate + H+ + NADH  (cytosol)
   Genes: WP_091435442.1

5. Phosphoserine transaminase (PSERT), EC 2.6.1.52
   3-Phosphohydroxypyruvate + L-Glutamate => 2-Oxoglutarate + O-Phospho-L-serine  (cytosol)
   Genes: WP_091433748.1

6. Phosphoserine phosphatase (L-serine) (PSP_L), EC 3.1.3.3
   H2O + O-Phospho-L-serine => Phosphate + L-Serine  (cytosol)
   Genes: WP_091444391.1

7. Glycine hydroxymethyltransferase, reversible (GHMT2r), EC 2.1.2.1
   L-Serine + 5,6,7,8-Tetrahydrofolate <=> Glycine + H2O + 5,10-Methylenetetrahydrofolate  (cytosol)
   Genes: WP_091438680.1

8. L-serine deaminase (SERD_L), EC 4.3.1.19
   L-Serine => Ammonium + Pyruvate  (cytosol)
   Genes: WP_091433242.1 or WP_091445987.1

9. L-threonine dehydrogenase (THRD), EC 1.1.1.103
   NAD+ + L-Threonine => L-2-Amino-3-oxobutanoate + H+ + NADH  (cytosol)
   Genes: WP_091436656.1 or WP_091439478.1

Genes: WP_091447476.1, WP_091438680.1, WP_091441364.1, WP_091439076.1, WP_091435442.1, WP_091433748.1, WP_091444391.1, WP_091433242.1, WP_091445987.1, WP_091436656.1, WP_091439478.1